Malonyl-CoA biosynthesis in Candidatus Bodocaedibacter vickermanii

Class: Lipid metabolism. Proteins placed by automatic annotation (unreviewed entries).

Sub-pathway: malonyl-CoA from acetyl-CoA
Step 1 of 1: biotin carboxylase (EC 6.3.4.14). Genes: accC (CPBP_00632, A0A7L9RTL3)
  N(6)-biotinyl-L-lysyl-[protein] + hydrogencarbonate + ATP = N(6)-carboxybiotinyl-L-lysyl-[protein] + ADP + phosphate + H(+) [RHEA:13501]
Step 1 of 1: acetyl-CoA carboxytransferase (EC 2.1.3.15). Genes: accA (CPBP_01093, A0A7L9RUQ6), accD (CPBP_01188, A0A7L9RVD6)
  N(6)-carboxybiotinyl-L-lysyl-[protein] + acetyl-CoA = N(6)-biotinyl-L-lysyl-[protein] + malonyl-CoA [RHEA:54728]
